Glycerol degradation via glycerol kinase pathway in Weissella ceti

Class: Polyol metabolism. Proteins placed by automatic annotation (unreviewed entries).

Sub-pathway: sn-glycerol 3-phosphate from glycerol
Step 1 of 1: glycerol kinase (EC 2.7.1.30). Genes: glpK (WS74_0344, A0A075TZG1), glpK (WS74_0740, A0A075U6B2)
  glycerol + ATP = sn-glycerol 3-phosphate + ADP + H(+) [RHEA:21644]
